Protein homeostasis > proteolysis > metallopeptidase activities > aminopeptidase activities > M18-class aspartyl aminopeptidase (DAP)
Lotus japonicus, MapMan bin assignment (PLAZA 5.0)

Identifier: 19.4.5.6.4
Parent bin: Protein homeostasis > proteolysis > metallopeptidase activities > aminopeptidase activities

Genes assigned to this bin (2):
- Lj1g0021442
- Lj5g0020912
